# Acarbose and validamycin biosynthesis - Iocasia frigidifontis
KEGG pathway ifn00525
Organism: Iocasia frigidifontis (Prokaryotes > Bacteria > Clostridia > Iocasia)
Genes are placed on KEGG's reference pathway by orthology. The organism may not use every step.
Class: Metabolism > Biosynthesis of other secondary metabolites

Reactions:
- D-Glucose 1-phosphate => dTDP-glucose. dTTP + D-Glucose 1-phosphate <=> Diphosphate + dTDP-glucose (R02328, EC 2.7.7.24). Catalysed by glucose-1-phosphate thymidylyltransferase: GM661_16790.
- dTDP-glucose => dTDP-4-oxo-6-deoxy-D-glucose. dTDP-glucose <=> dTDP-4-oxo-6-deoxy-D-glucose + H2O (R06513, EC 4.2.1.46). Catalysed by dTDP-glucose 4,6-dehydratase: rfbB (GM661_17580).
